KBase model GCF_000222305.1: One carbon pool by folate
Organism: Borreliella bissettiae DN127
4 reactions and 1 gene.
The model file names no subsystems; reactions are grouped by the subsystem or pathway that their identifiers have in BiGG, VMH, KEGG or MetaCyc, so a group may be only a fragment of its pathway.

1. 5,10-methylenetetrahydrofolate:NADP+ oxidoreductase (rxn00907_c0), EC 1.5.1.5
   NADP + 5-10-Methylenetetrahydrofolate <-> NADPH + 5-10-Methenyltetrahydrofolate  (cytosol)
   Genes: BBIDN127_RS00130
   KEGG R01220

2. 5,10-Methenyltetrahydrofolate 5-hydrolase(decyclizing) (rxn01211_c0), EC 3.5.4.9
   H2O + 5-10-Methenyltetrahydrofolate <-> H+ + 10-Formyltetrahydrofolate  (cytosol)
   Genes: BBIDN127_RS00130
   KEGG R01655

3. 5,6,7,8-Tetrahydrofolate:NADP+ oxidoreductase (rxn00686_c0), EC 1.5.1.3
   NADPH + H+ + Dihydrofolate -> NADP + Tetrahydrofolate  (cytosol)
   KEGG R00939

4. 5-methyltetrahydrofolate:NADP+ oxidoreductase (rxn00910_c0), EC 1.5.1.20
   NADPH + H+ + 5-10-Methylenetetrahydrofolate -> NADP + 5-Methyltetrahydrofolate  (cytosol)
   KEGG R01224